Benzoate degradation - Nitratidesulfovibrio vulgaris Miyazaki F
KEGG pathway dvm00362
Organism: Nitratidesulfovibrio vulgaris Miyazaki F (Prokaryotes > Bacteria > Thermodesulfobacteriota > Nitratidesulfovibrio)
Genes are placed on KEGG's reference pathway by orthology. The organism may not use every step.
Class: Metabolism > Xenobiotics biodegradation and metabolism

Reactions:
  2-Hydroxymuconate <=> gamma-Oxalocrotonate (R03966, EC 5.3.2.6). Catalysed by 4-oxalocrotonate tautomerase: DvMF_2976, DvMF_1969.
  2-Carboxy-2,5-dihydro-5-oxofuran-2-acetate <=> 2-Oxo-2,3-dihydrofuran-5-acetate. 2-Carboxy-2,5-dihydro-5-oxofuran-2-acetate <=> 2-Oxo-2,3-dihydrofuran-5-acetate + CO2 (R03470, EC 4.1.1.44). Catalysed by 4-carboxymuconolactone decarboxylase: DvMF_2653, DvMF_2947.
